One subsystem of 2259134.3 (emmamglass/PATHGENN), a genome-scale metabolic model of Sutterella megalosphaeroides: 3 reactions and 1 gene.
The model file names no subsystems; reactions are grouped by the subsystem or pathway that their identifiers have in BiGG, VMH, KEGG or MetaCyc, so a group may be only a fragment of its pathway.

1. (-)-Limonene,NADPH:oxygen oxidoreductase (6-hydroxylating), EC 1.14.13.48
   Limonene + NADPH + O2 + H+ -> (-)-trans-Carveol + H2O + NADP  (cytosol)
   Genes: ag:AAC25032

2. Carveol Dehydrogenase, EC 1.1.1.243
   NADP + (-)-trans-Carveol <-> Carvol + NADPH + H+  (cytosol)
   Genes: ag:AAC25032

3. (-)-Limonene,NADPH:oxygen oxidoreductase (7-hydroxylating), EC 1.14.13.49
   NADPH + O2 + H+ + Limonene -> Perillyl alcohol + H2O + NADP  (cytosol)
   Genes: ag:AAC25032

Subsystem: Monoterpenoid biosynthesis